minor CHO metabolism > misc
Eucalyptus grandis, MapMan bin assignment (MapMan 3, Phytozome 201)

Identifier: 3.99.1009
Parent bin: minor CHO metabolism > misc

Genes assigned to this bin (1):
- lyxose
